Lysine degradation - Wolbachia pipientis
KEGG pathway wpp00310
Organism: Wolbachia pipientis (Prokaryotes > Bacteria > Alphaproteobacteria > Wolbachia)
Genes are placed on KEGG's reference pathway by orthology. The organism may not use every step.
Class: Metabolism > Amino acid metabolism

Reactions:
  [Dihydrolipoyllysine-residue succinyltransferase] S-glutaryldihydrolipoyllysine => Glutaryl-CoA. Glutaryl-CoA + Enzyme N6-(dihydrolipoyl)lysine <=> CoA + [Dihydrolipoyllysine-residue succinyltransferase] S-glutaryldihydrolipoyllysine (R02571, EC 2.3.1.61). Catalysed by 2-oxoglutarate dehydrogenase E2 component (dihydrolipoamide succinyltransferase): DEJ70_03630.
  Enzyme N6-(dihydrolipoyl)lysine => Enzyme N6-(lipoyl)lysine. Enzyme N6-(dihydrolipoyl)lysine + NAD+ <=> Enzyme N6-(lipoyl)lysine + NADH + H+ (R07618, EC 1.8.1.4). Catalysed by dihydrolipoyl dehydrogenase: lpdA (DEJ70_02400), lpdA (DEJ70_03785).
  4-Trimethylammoniobutanal => 4-Trimethylammoniobutanoate. 4-Trimethylammoniobutanal + NAD+ + H2O <=> 4-Trimethylammoniobutanoate + NADH + H+ (R03283, EC 1.2.1.3). Catalysed by aldehyde dehydrogenase (NAD+): DEJ70_00305.
